Organism: Criibacterium bergeronii. Proteins placed by automatic annotation (unreviewed entries).

Sub-pathway: UDP-N-acetyl-alpha-D-glucosamine from N-acetyl-alpha-D-glucosamine 1-phosphate
Step 1 of 1: UDP-N-acetylglucosamine diphosphorylase (EC 2.7.7.23); glucosamine-1-phosphate N-acetyltransferase (EC 2.3.1.157). Genes: glmU (BBG48_007570, A0A371IKB8)
  N-acetyl-alpha-D-glucosamine 1-phosphate + UTP + H(+) = UDP-N-acetyl-alpha-D-glucosamine + diphosphate [RHEA:13509]
  alpha-D-glucosamine 1-phosphate + acetyl-CoA = N-acetyl-alpha-D-glucosamine 1-phosphate + CoA + H(+) [RHEA:13725]

Pathway: UDP-N-acetyl-alpha-D-glucosamine biosynthesis (nucleotide-sugar biosynthesis) in Criibacterium bergeronii.
